EMBL GEMs Geobacter bemidjiensis Bem: Amino acids and related molecules
Organism: Geobacter bemidjiensis Bem
9 reactions and 4 genes.
The model file names no subsystems; reactions are grouped by the subsystem or pathway that their identifiers have in BiGG, VMH, KEGG or MetaCyc, so a group may be only a fragment of its pathway.

1. Tetrahydrodipicolinate acetyltransferase, EC 2.3.1.-, 2.3.1.89
   Acetyl-CoA + H2O + 2,3,4,5-Tetrahydrodipicolinate -> CoA + N Acetyl L 2 amino 6 oxopimelate  (cytosol)
   Genes: WP_012529500.1

2. Acetyl L L diaminopimelate aminotransferase
   L-Glutamate + N Acetyl L 2 amino 6 oxopimelate -> 2-Oxoglutarate + N6 Acetyl LL 2 6 diaminopimelate  (cytosol)

3. N6 acetyl LL 2 6 diaminoheptanedioate amidohydrolase
   H2O + N6 Acetyl LL 2 6 diaminopimelate <-> LL-2,6-Diaminoheptanedioate + Acetate  (cytosol)
   Genes: WP_012530661.1

4. Arginase, EC 3.5.3.1
   L-Arginine + H2O -> Urea + L Ornithine  (cytosol)
   Genes: WP_041263174.1

5. Ornithine carbamoyltransferase, EC 2.1.3.3
   Carbamoyl phosphate + L Ornithine <-> L-Citrulline + H+ + Phosphate  (cytosol)

6. Methylmalonate semialdehyde dehydrogenase  acylating
   CoA + NAD+ + S Methylmalonate semialdehyde -> CO2 + NADH + Propanoyl-CoA  (cytosol)

7. 2 keto 4 methylthiobutyrate transamination
   L-Aspartate + 2-keto-4-methylthiobutyrate -> L-Methionine + Oxaloacetate  (cytosol)

8. L methionine S oxide reductase  H2O2
   Hydrogen peroxide + L-Methionine -> H2O + L Methionine S oxide  (cytosol)
   Genes: WP_012528703.1

9. L methionine S oxide reductase  trdrd, EC 1.8.4.13, 1.8.4.14
   Reduced thioredoxin + L Methionine S oxide -> H2O + L-Methionine + Oxidized thioredoxin  (cytosol)
   Genes: WP_012528703.1

Genes: WP_012530661.1, WP_012529500.1, WP_041263174.1, WP_012528703.1